Organism: Candidatus Pantoea edessiphila. Proteins placed by automatic annotation (unreviewed entries).

Sub-pathway: L-serine from 3-phospho-D-glycerate
Step 1 of 3: phosphoglycerate dehydrogenase (EC 1.1.1.95); 2-oxoglutarate reductase (EC 1.1.1.399). Genes: CRV10_02960 (A0A2P5SVR8)
  (2R)-3-phosphoglycerate + NAD(+) = 3-phosphooxypyruvate + NADH + H(+) [RHEA:12641]
  (R)-2-hydroxyglutarate + NAD(+) = 2-oxoglutarate + NADH + H(+) [RHEA:49612]
Step 2 of 3: phosphoserine transaminase (EC 2.6.1.52). Genes: serC (CRV10_01255, A0A2P5SX20)
  O-phospho-L-serine + 2-oxoglutarate = 3-phosphooxypyruvate + L-glutamate [RHEA:14329]
  4-(phosphooxy)-L-threonine + 2-oxoglutarate = (R)-3-hydroxy-2-oxo-4-phosphooxybutanoate + L-glutamate [RHEA:16573]
Step 3 of 3: phosphoserine phosphatase (EC 3.1.3.3). Genes: serB (CRV10_01865, A0A2P5SW81)
  O-phospho-D-serine + H2O = D-serine + phosphate [RHEA:24873]
  O-phospho-L-serine + H2O = L-serine + phosphate [RHEA:21208]

Pathway: L-serine biosynthesis (amino-acid biosynthesis) in Candidatus Pantoea edessiphila.
